Menaquinone biosynthesis in Lwoffella lincolnii

Class: Quinol/quinone metabolism. Proteins placed by automatic annotation (unreviewed entries).

Sub-pathway: menaquinol from 1,4-dihydroxy-2-naphthoate
Step 1 of 2: 1,4-dihydroxy-2-naphthoate polyprenyltransferase (EC 2.5.1.74). Genes: menA (B0682_08135, A0A1T0CBI0)
  an all-trans-polyprenyl diphosphate + 1,4-dihydroxy-2-naphthoate + H(+) = a 2-demethylmenaquinol + CO2 + diphosphate [RHEA:26478]
Step 2 of 2: demethylmenaquinone methyltransferase (EC 2.1.1.163); 2-methoxy-6-polyprenyl-1,4-benzoquinol methylase (EC 2.1.1.201). Genes: ubiE (B0682_02380, A0A1T0CHW9)
  a 2-demethylmenaquinol + S-adenosyl-L-methionine = a menaquinol + S-adenosyl-L-homocysteine + H(+) [RHEA:42640]
  a 2-methoxy-6-(all-trans-polyprenyl)benzene-1,4-diol + S-adenosyl-L-methionine = a 5-methoxy-2-methyl-3-(all-trans-polyprenyl)benzene-1,4-diol + S-adenosyl-L-homocysteine + H(+) [RHEA:28286]
